# Predicted complex GSTT2-LBH-THEM4
Organism: Homo sapiens
Complex Portal accession: CPX-13313

Components:
- GSTT2 (Glutathione S-transferase theta-2, UniProt P0CG29)
- LBH (Protein LBH, UniProt Q53QV2)
- THEM4 (Acyl-coenzyme A thioesterase THEM4, UniProt Q5T1C6)

hu.MAP: huMAP3_04840.1
Evidence: machine learning method evidence used in automatic assertion (ECO:0008004)